A KEGG organism pathway
Organism: Chryseolinea soli (Prokaryotes > Bacteria > Bacteroidota > Chryseolinea)
The steps and any description are KEGG's general ones. This genome's genes are matched to them by orthology.

## Reactions
- Cephalosporin C => Deacetylcephalosporin C. Cephalosporin C + H2O <=> Deacetylcephalosporin C + Acetate (R03062, EC 3.1.1.41). Catalysed by cephalosporin-C deacetylase: D4L85_14535.
- Penicillin => 6-Aminopenicillanate. Penicillin + H2O <=> Carboxylate + 6-Aminopenicillanate (R02170, EC 3.5.1.11). Catalysed by penicillin G amidase: D4L85_22005, D4L85_01140.
- Penicillin => Penicilloic acid. Penicillin + H2O <=> Penicilloic acid (R06363, EC 3.5.2.6). Catalysed by beta-lactamase class A: D4L85_17905, D4L85_16740, bla (D4L85_15335).

## Other genes on the map
- D4L85_32055: peptidase C45 [K19200]

The pathway described above: Penicillin and cephalosporin biosynthesis - Chryseolinea soli
KEGG pathway chk00311
Class: Metabolism > Biosynthesis of other secondary metabolites
